Exchange and demand reactions in Acetobacter pasteurianus subsp ascendens LMG 1590
Subsystem of EMBL GEMs Acetobacter pasteurianus subsp ascendens LMG 1590, a genome-scale metabolic model of Acetobacter pasteurianus subsp ascendens LMG 1590. It holds 112 reactions.

Boundary reactions, extracellular space, both ways: D-Glucose; H2O; H+; 2-Phosphoglycolate; 3,4-Dihydroxybenzoate; L-Leucine; L-alanine-D-glutamate-meso-2,6-diaminoheptanedioate; Chloride; L-alanine-D-glutamate-meso-2,6-diaminoheptanedioate-D-alanine; 4-Aminobutanoate; Acetaldehyde; Acetate; Phosphate; Adenosine; Inosine; Ammonium; 2-Oxoglutarate; L-Malate; L-Arginine; N-Acetyl-D-glucosamine(anhydrous)N-Acetylmuramic acid; D Arabinose; Fe3+; L-Lysine; Ornithine; L-Aspartate; Arsenite; Arsenate; Potassium; L-Proline; Beta-Alanine; Methanol; Butyrate (n-C4:0); Benzoate; Calcium; Citrate; Magnesium; Mn2+; Co2+; Zinc; Succinate; Formate; CO2; Core oligosaccharide lipid A; Cytosine; Cu2+; Cu+; O2; Diacetyl; Deoxyadenosine; 2-Dehydro-3-deoxy-D-gluconate; D-Lactate; D-Galacturonate; Ethanolamine; Ethanol; H2; Fe2+; Enterochelin; Fe-enterobactin; Formamide; Fumarate; Sn-Glycero-3-phosphoethanolamine; D-Galactose; Beta D-Galactose; D-Gluconate; D-Glucuronate; Glycerol 3-phosphate; Glycine betaine; Glycolate; Glycerol; Guanosine; Guanine; Hydrogen sulfide; L-Histidine; 4-Hydroxyphenylacetate; Hypoxanthine; L-Isoleucine; KDO(2)-lipid IV(A); L-Lactate; L-Methionine; Molybdate; Undecaprenyl diphosphate; Nitrite; Nitrate; Nitric oxide; (O16 antigen)x4 core oligosaccharide lipid A; Oxaloacetate; Orotate; Propionate (n-C3:0); Pyruvate; Quinate; Sulfate; L-Valine; Ribitol; Spermidine; D-Sorbitol; Sulfite; Sulfur; D-tartrate; Toluene; Trehalose; Thiosulfate; Undecaprenyl phosphate; Vanillate; Xanthine; Xanthosine; L-Xylulose.

Boundary reactions, cytosol, leaves the system: 4-Hydroxy-benzyl alcohol; 5'-deoxyribose; Bis-molybdopterin guanine dinucleotide; Heme O; Lipoate (protein bound); Siroheme.